# short stature, hearing loss, retinitis pigmentosa, and distinctive facies

Organism: Mus musculus
Source: Rat Genome Database disease ontology annotations
Evidence codes: ISO sequence orthology

A syndrome that is characterized by short stature, brachydactyly, dysmorphic facial features, hearing loss, and visual impairment and that has material basis in homozygous or compound heterozygous mutation in the EXOSC2 gene on chromosome 9q34.

Genes annotated directly (1):
- Exosc2 (exosome component 2): ISO from OMIM; ISO from ClinVar PMID:14647208

Identifier: DOID:0081175
Synonyms: EXOSC2-related condition; RETINITIS PIGMENTOSA-HEARING LOSS-PREMATURE AGING-SHORT STATURE-FACIAL DYSMORPHISM SYNDROME; SHRF
Parent terms: is a autosomal recessive disease; is a retinitis pigmentosa; is a syndrome; is a Facies; is a Hearing Loss; is a Dwarfism
